Organism: Modestobacter caceresii. Proteins placed by automatic annotation (unreviewed entries).

Sub-pathway: D-alanine from L-alanine
Step 1 of 1: alanine racemase (EC 5.1.1.1). Genes: IN07_06080 (A0A098YD32)
  L-alanine = D-alanine [RHEA:20249]

Pathway: D-alanine biosynthesis (amino-acid biosynthesis) in Modestobacter caceresii.
